Pathway: Folate transport and metabolism - Blautia argi
KEGG pathway blau04981
Organism: Blautia argi (Prokaryotes > Bacteria > Clostridia > Blautia)
Genes are placed on KEGG's reference pathway by orthology. The organism may not use every step.
Class: Organismal Systems > Digestive system

[Genes]
* DQQ01_09205: 5-formyltetrahydrofolate cyclo-ligase [K01934; EC 6.3.3.2]
* DQQ01_02715: serine hydroxymethyltransferase [K00600; EC 2.1.2.1]
* thyA (DQQ01_12055): thymidylate synthase [K00560; EC 2.1.1.45]
* DQQ01_14030: homocysteine S-methyltransferase family protein [K00548; EC 2.1.1.13]
